Glutathione metabolism in Melanomma pulvis-pyrius CBS 109.77

Class: Sulfur metabolism. Proteins placed by automatic annotation (unreviewed entries).

Member: glutathione gamma-glutamate hydrolase (EC 3.4.19.13); gamma-glutamyltransferase (EC 2.3.2.2). Genes: K505DRAFT_234960 (A0A6A6XMW6)
  an S-substituted glutathione + H2O = an S-substituted L-cysteinylglycine + L-glutamate [RHEA:59468]
  glutathione + H2O = L-cysteinylglycine + L-glutamate [RHEA:28807]
  an N-terminal (5-L-glutamyl)-[peptide] + an alpha-amino acid = 5-L-glutamyl amino acid + an N-terminal L-alpha-aminoacyl-[peptide] [RHEA:23904]
